Gluconeogenesis in Actinophytocola algeriensis

Class: Carbohydrate biosynthesis. Proteins placed by automatic annotation (unreviewed entries).

Member: phosphoenolpyruvate carboxykinase (GTP) (EC 4.1.1.32). Genes: pckG (FHR82_002852, A0A7W7Q3Z5)
  oxaloacetate + GTP = phosphoenolpyruvate + GDP + CO2 [RHEA:10388]
Member: fructose-bisphosphatase (EC 3.1.3.11). Genes: FHR82_008188 (A0A7W7QE49)
  beta-D-fructose 1,6-bisphosphate + H2O = beta-D-fructose 6-phosphate + phosphate [RHEA:11064]
Member: triose-phosphate isomerase (EC 5.3.1.1). Genes: tpiA (FHR82_005306, A0A7W7Q906)
  D-glyceraldehyde 3-phosphate = dihydroxyacetone phosphate [RHEA:18585]
Member: pyruvate carboxylase (EC 6.4.1.1). Genes: FHR82_004550 (A0A7W7VFG5)
  hydrogencarbonate + pyruvate + ATP = oxaloacetate + ADP + phosphate + H(+) [RHEA:20844]
